1,6-anhydro-N-acetylmuramate degradation in Gemmobacter lutimaris

Class: Amino-sugar metabolism. Proteins placed by automatic annotation (unreviewed entries).

Member: anhydro-N-acetylmuramic acid kinase (EC 2.7.1.170). Genes: anmK (D2N39_12005, A0A398BVU9)
  1,6-anhydro-N-acetyl-beta-muramate + ATP + H2O = N-acetyl-D-muramate 6-phosphate + ADP + H(+) [RHEA:24952]
